allantoin degradation to ureidoglycolate II (ammonia producing) in Roseitalea porphyridii
Subsystem of Roseitalea-porphyridii (paromita98/RECONSTRUCTION-OF-GENOME-SCALE-METABOLIC-MODEL), a genome-scale metabolic model of Roseitalea porphyridii. It holds 5 reactions and 2 genes.

- H2O + Allantoin -> Allantoate in the cytosol. Allantoin amidohydrolase (EC 3.5.2.5), no gene assigned.
- H2O + 2 H+ + Allantoate -> CO2 + NH3 + Ureidoglycine in the cytosol. allantoate amidinohydrolase (decarboxylating) (EC 3.5.3.9), encoded by NZ_CP036532_1_3091550_3090363 or NZ_CP036532_1_755275_756513.
- 2 H2O + 2 H+ + Allantoate -> CO2 + 2 NH3 + Ureidoglycolate in the cytosol. allantoate amidohydrolase (EC 3.5.3.9), encoded by NZ_CP036532_1_3091550_3090363 or NZ_CP036532_1_755275_756513.
- H2O + (R)-Allantoin -> Allantoate in the cytosol. Allantoin amidohydrolase (EC 3.5.2.5), no gene assigned.
- H2O + (S)-(+)-allantoin -> Allantoate in the cytosol. (S)(+)-Allantoin amidohydrolase (EC 3.5.2.5), no gene assigned.